Transport, Outer Membrane Porin in Loktanella hongkongensis DSM 17492
Subsystem of EMBL GEMs Loktanella hongkongensis DSM 17492, a genome-scale metabolic model of Loktanella hongkongensis DSM 17492. It holds 67 reactions and 5 genes.
The model file names no subsystems; reactions are grouped by the subsystem or pathway that their identifiers have in BiGG, VMH, KEGG or MetaCyc, so a group may be only a fragment of its pathway.

1. 23cAMP transport via diffusion (extracellular to periplasm) (23CAMPtex)
   2',3'-Cyclic AMP [extracellular space] <-> 2',3'-Cyclic AMP [periplasm]

2. 23cCMP transport via diffusion (extracellular to periplasm) (23CCMPtex)
   2',3'-Cyclic CMP [extracellular space] <-> 2',3'-Cyclic CMP [periplasm]

3. 23cGMP transport via diffusion (extracellular to periplasm) (23CGMPtex)
   2',3'-Cyclic GMP [extracellular space] <-> 2',3'-Cyclic GMP [periplasm]

4. 23cUMP transport via diffusion (extracellular to periplasm) (23CUMPtex)
   2',3'-Cyclic UMP [extracellular space] <-> 2',3'-Cyclic UMP [periplasm]

5. Acetate transport via diffusion (extracellular to periplasm) (ACtex)
   Acetate [extracellular space] <-> Acetate [periplasm]
   Genes: WP_017929559.1 or WP_017929691.1

6. GlcNAc-anhMurNAc transport via diffusion (extracellular to periplasm) (ANHGMtex)
   N-Acetyl-D-glucosamine(anhydrous)N-Acetylmuramic acid [extracellular space] <-> N-Acetyl-D-glucosamine(anhydrous)N-Acetylmuramic acid [periplasm]

7. L-aspartate transport via diffusion (extracellular to periplasm) (ASPtex)
   L-Aspartate [extracellular space] <-> L-Aspartate [periplasm]

8. Butanesulfonate transport via diffusion (extracellular to periplasm) (BUTSO3tex)
   Butanesulfonate [extracellular space] <-> Butanesulfonate [periplasm]
   Genes: WP_017929559.1 or WP_017929691.1

9. Butyrate transport via diffusion (extracellular to periplasm) (BUTtex)
   Butyrate (n-C4:0) [extracellular space] <-> Butyrate (n-C4:0) [periplasm]
   Genes: WP_017929559.1 or WP_017929691.1

10. Calcium (Ca+2) transport via diffusion (extracellular to periplasm) (CA2tex), EC 3.6.3.8
   Calcium [extracellular space] <-> Calcium [periplasm]
   Genes: WP_017929559.1 or WP_017929691.1

11. Cadmium (Cd+2) transport via diffusion (extracellular to periplasm) (CD2tex)
   Cadmium [extracellular space] <-> Cadmium [periplasm]
   Genes: WP_017929559.1 or WP_017929691.1

12. L-Cysteinylglycine transport via diffusion (extracellular to periplasm) (CGLYtex)
   Cys-Gly [extracellular space] <-> Cys-Gly [periplasm]

13. Choline transport via diffusion (extracellular to periplasm) (CHLtex)
   Choline [extracellular space] <-> Choline [periplasm]

14. Chloride (Cl-1) transport via diffusion (extracellular to periplasm) (CLtex)
   Chloride [extracellular space] <-> Chloride [periplasm]
   Genes: WP_017929559.1 or WP_017929691.1

15. CO2 transport via diffusion (extracellular to periplasm) (CO2tex)
   CO2 [extracellular space] <-> CO2 [periplasm]
   Genes: WP_017929559.1 or WP_017929691.1

16. Cobalt (Co+2) transport via diffusion (extracellular to periplasm) (COBALT2tex)
   Co2+ [extracellular space] <-> Co2+ [periplasm]
   Genes: WP_017929559.1 or WP_017929691.1

17. Copper (Cu+2) transport via diffusion (extracellular to periplasm) (CU2tex)
   Cu2+ [extracellular space] <-> Cu2+ [periplasm]
   Genes: WP_017929559.1 or WP_017929691.1

18. Copper (Cu+1) transport via diffusion (extracellular to periplasm) (CUtex)
   Cu+ [extracellular space] <-> Cu+ [periplasm]
   Genes: WP_017929559.1 or WP_017929691.1

19. D-Alanine transport via diffusion (extracellular to periplasm) (DALAtex)
   D-Alanine [extracellular space] <-> D-Alanine [periplasm]

20. D-arabinose transport via diffusion (extracellular to periplasm) (DARBtex)
   D Arabinose [extracellular space] <-> D Arabinose [periplasm]
   Genes: WP_017929767.1

21. Ethanesulfonate transport via diffusion (extracellular to periplasm) (ETHSO3tex)
   Ethanesulfonate [extracellular space] <-> Ethanesulfonate [periplasm]
   Genes: WP_017929559.1 or WP_017929691.1

22. Ethanol transport via diffusion (extracellular to periplasm) (ETOHtex)
   Ethanol [extracellular space] <-> Ethanol [periplasm]
   Genes: WP_017929559.1 or WP_017929691.1

23. Iron (II) transport via diffusion (extracellular to periplasm) (FE2tex)
   Fe2+ [extracellular space] <-> Fe2+ [periplasm]
   Genes: WP_017929559.1 or WP_017929691.1

24. Iron (III) transport via diffusion (extracellular to periplasm) (FE3tex)
   Fe3+ [extracellular space] <-> Fe3+ [periplasm]
   Genes: WP_017929559.1 or WP_017929691.1

25. Formamide transport via diffusion extracellular to periplasm (FOAMtex)
   Formamide [extracellular space] <-> Formamide [periplasm]

26. Formate transport via diffusion (extracellular to periplasm) (FORtex)
   Formate [extracellular space] <-> Formate [periplasm]
   Genes: WP_017929559.1 or WP_017929691.1

27. D-galacturonate transport via diffusion (extracellular to periplasm) (GALURtex)
   D-Galacturonate [extracellular space] <-> D-Galacturonate [periplasm]
   Genes: WP_017929559.1 or WP_017929691.1

28. Glucose transport via diffusion (extracellular to periplasm) (GLCtex)
   D-Glucose [extracellular space] <-> D-Glucose [periplasm]

29. D-glucuronat transport via diffusion (extracellular to periplasm) (GLCURtex)
   D-Glucuronate [extracellular space] <-> D-Glucuronate [periplasm]
   Genes: WP_017929559.1 or WP_017929691.1

30. Glycine betaine transport via diffusion (extracellular to periplasm) (GLYBtex)
   Glycine betaine [extracellular space] <-> Glycine betaine [periplasm]

31. Glycerol transport via diffusion (extracellular to periplasm) (GLYCtex)
   Glycerol [extracellular space] <-> Glycerol [periplasm]
   Genes: WP_017929559.1 or WP_017929691.1

32. Glutathione transport via diffusion (extracellular to periplasm) (GTHRDtex)
   Reduced glutathione [extracellular space] <-> Reduced glutathione [periplasm]

33. H2O transport via diffusion (extracellular to periplasm) (H2Otex)
   H2O [extracellular space] <-> H2O [periplasm]
   Genes: WP_017927218.1 or WP_017928906.1 or WP_017929559.1 or WP_017929691.1 (can also be spontaneous)

34. H2s transport via diffusion (extracellular to periplasm) (H2Stex)
   Hydrogen sulfide [extracellular space] <-> Hydrogen sulfide [periplasm]

35. Hydrogen transport via diffusion (extracellular to periplasm) (H2tex)
   H2 [extracellular space] <-> H2 [periplasm]
   Genes: WP_017929559.1 or WP_017929691.1

36. Mercury (Hg+2) transport via diffusion (extracellular to periplasm) (HG2tex)
   Hg2+ [extracellular space] <-> Hg2+ [periplasm]

37. Proton transport via diffusion (extracellular to periplasm) (Htex)
   H+ [extracellular space] <-> H+ [periplasm]
   Genes: WP_017929559.1 or WP_017929691.1

38. Hypoxanthine transport via diffusion (extracellular to periplasm) (HYXNtex)
   Hypoxanthine [extracellular space] <-> Hypoxanthine [periplasm]
   Genes: WP_017929559.1 or WP_017929691.1

39. L-isoleucine transport via diffusion (extracellular to periplasm) (ILEtex)
   L-Isoleucine [extracellular space] <-> L-Isoleucine [periplasm]
   Genes: WP_017929559.1 or WP_017929691.1

40. Isethionate transport via diffusion (extracellular to periplasm) (ISETACtex)
   Isethionic acid [extracellular space] <-> Isethionic acid [periplasm]
   Genes: WP_017929559.1 or WP_017929691.1

41. Potassium transport via diffusion (extracellular to periplasm) (Ktex)
   Potassium [extracellular space] <-> Potassium [periplasm]
   Genes: WP_017929559.1 or WP_017929691.1

42. L-leucine transport via diffusion (extracellular to periplasm) (LEUtex)
   L-Leucine [extracellular space] <-> L-Leucine [periplasm]
   Genes: WP_017929559.1 or WP_017929691.1

43. L-lysine transport via diffusion (extracellular to periplasm) (LYStex)
   L-Lysine [extracellular space] <-> L-Lysine [periplasm]
   Genes: WP_017929559.1 or WP_017929691.1

44. Methanol transport via diffusion (extracellular to periplasm) (MEOHtex)
   Methanol [extracellular space] <-> Methanol [periplasm]
   Genes: WP_017929559.1 or WP_017929691.1

45. Magnesium (Mg+2) transport via diffusion (extracellular to periplasm) (MG2tex)
   Magnesium [extracellular space] <-> Magnesium [periplasm]
   Genes: WP_017929559.1 or WP_017929691.1

46. Manganese (Mn+2) transport via diffusion (extracellular to periplasm) (MNtex)
   Mn2+ [extracellular space] <-> Mn2+ [periplasm]
   Genes: WP_017929559.1 or WP_017929691.1

47. Molybdate transport via diffusion (extracellular to periplasm) (MOBDtex)
   Molybdate [extracellular space] <-> Molybdate [periplasm]
   Genes: WP_017929559.1 or WP_017929691.1

48. Methanesulfonate transport via diffusion (extracellular to periplasm) (MSO3tex)
   Methanesulfonate [extracellular space] <-> Methanesulfonate [periplasm]
   Genes: WP_017929559.1 or WP_017929691.1

49. Sodium transport via diffusion (extracellular to periplasm) (NAtex)
   Sodium [extracellular space] <-> Sodium [periplasm]
   Genes: WP_017929559.1 or WP_017929691.1

50. Ammonia transport via diffusion (extracellular to periplasm) (NH4tex)
   Ammonium [extracellular space] <-> Ammonium [periplasm]
   Genes: WP_017929559.1 or WP_017929691.1 (can also be spontaneous)

51. Nickel transport via diffusion (extracellular to periplasm) (NI2tex)
   Nickel [extracellular space] <-> Nickel [periplasm]
   Genes: WP_017929559.1 or WP_017929691.1

52. Nitrite transport via diffusion (extracellular to periplasm) (NO2tex)
   Nitrite [extracellular space] <-> Nitrite [periplasm]
   Genes: WP_017929559.1 or WP_017929691.1

53. Nitrate transport via diffusion (extracellular to periplasm) (NO3tex)
   Nitrate [extracellular space] <-> Nitrate [periplasm]
   Genes: WP_017929559.1 or WP_017929691.1

54. Phosphate transport via diffusion (extracellular to periplasm) (PItex)
   Phosphate [extracellular space] <-> Phosphate [periplasm]
   Genes: WP_017929559.1 or WP_017929691.1

55. Propionate transport via diffusion (PPAtex)
   Propionate (n-C3:0) [extracellular space] <-> Propionate (n-C3:0) [periplasm]
   Genes: WP_017929559.1 or WP_017929691.1

56. L-Prolinylglycine transport via diffusion (extracellular to periplasm) (PROGLYtex)
   L-Prolinylglycine [extracellular space] <-> L-Prolinylglycine [periplasm]

57. L-proline transport via diffusion (extracellular to periplasm) (PROtex)
   L-Proline [extracellular space] <-> L-Proline [periplasm]

58. Putrescine transport via diffusion (extracellular to periplasm) (PTRCtex)
   Putrescine [extracellular space] <-> Putrescine [periplasm]

59. Pyruvate transport via diffusion (extracellular to periplasm) (PYRtex)
   Pyruvate [extracellular space] <-> Pyruvate [periplasm]
   Genes: WP_017929559.1 or WP_017929691.1

60. Sulfite transport via diffusion (extracellular to periplasm) (SO3tex)
   Sulfite [extracellular space] <-> Sulfite [periplasm]
   Genes: WP_017929559.1 or WP_017929691.1

61. Sulfate transport via diffusion (extracellular to periplasm) (SO4tex)
   Sulfate [extracellular space] <-> Sulfate [periplasm]
   Genes: WP_017929559.1 or WP_017929691.1

62. Sulfoaceate transport via diffusion (extracellular to periplasm) (SULFACtex)
   Sulfoacetate [extracellular space] <-> Sulfoacetate [periplasm]
   Genes: WP_017929559.1 or WP_017929691.1

63. D-tartrate transport via diffusion (extracellular to periplasm) (TARTRDtex)
   D-tartrate [extracellular space] <-> D-tartrate [periplasm]

64. Taurine transport via diffusion (extracellular to periplasm) (TAURtex)
   Taurine [extracellular space] <-> Taurine [periplasm]
   Genes: WP_017929559.1 or WP_017929691.1

65. Thiosulfate transport via diffusion (extracellular to periplasm) (TSULtex)
   Thiosulfate [extracellular space] <-> Thiosulfate [periplasm]
   Genes: WP_017929559.1 or WP_017929691.1

66. L-valine transport via diffusion (extracellular to periplasm) (VALtex)
   L-Valine [extracellular space] <-> L-Valine [periplasm]
   Genes: WP_017929559.1 or WP_017929691.1

67. Zinc (Zn+2) transport via diffusion (extracellular to periplasm) (Zn2tex)
   Zinc [extracellular space] <-> Zinc [periplasm]
   Genes: WP_017929559.1 or WP_017929691.1